Organism: Geobacter pickeringii. Proteins placed by automatic annotation (unreviewed entries).

Sub-pathway: L-serine from 3-phospho-D-glycerate
Step 1 of 3: phosphoglycerate dehydrogenase (EC 1.1.1.95); 2-oxoglutarate reductase (EC 1.1.1.399). Genes: GPICK_10605 (A0A0B5BB06)
  (2R)-3-phosphoglycerate + NAD(+) = 3-phosphooxypyruvate + NADH + H(+) [RHEA:12641]
  (R)-2-hydroxyglutarate + NAD(+) = 2-oxoglutarate + NADH + H(+) [RHEA:49612]

Pathway: L-serine biosynthesis (amino-acid biosynthesis) in Geobacter pickeringii.
